Organism: Tripterygium wilfordii
Source: MapMan bin assignment (PLAZA 5.0)

Genes assigned to this bin (1):
- TWI18G1467

MapMan bin: Protein homeostasis > ubiquitin-proteasome system > ubiquitin-fold protein deconjugation > SUMO deconjugation > protease (OTS)
Identifier: 19.2.3.2.3
Parent bin: Protein homeostasis > ubiquitin-proteasome system > ubiquitin-fold protein deconjugation > SUMO deconjugation
